MapMan bin: Cell wall organisation > hemicellulose > xyloglucan > modification and degradation > 1,2-beta-galactosidase
Species: Trifolium pratense
Database: MapMan bin assignment (PLAZA 5.0)
Identifier: 21.2.1.2.4
Parent bin: Cell wall organisation > hemicellulose > xyloglucan > modification and degradation

Genes assigned to this bin (1):
- TPR.G33594
